One subsystem of KBase model GCF_001010285.1, a genome-scale metabolic model of Photorhabdus thracensis: 39 reactions and 52 genes.
The model file names no subsystems; reactions are grouped by the subsystem or pathway that their identifiers have in BiGG, VMH, KEGG or MetaCyc, so a group may be only a fragment of its pathway.

reaction | equation | compartment | EC | gene rule | PMID
Cob(1)alamin transport via ABC system | H2O [cytosol] + ATP [cytosol] + Cbl [extracellular space] => ADP [cytosol] + Phosphate [cytosol] + H+ [cytosol] + Cbl [cytosol] | several | 3.6.3.33 | VY86_RS18190 and VY86_RS03825 and VY86_RS18195 and VY86_RS07040 | -
D-glucosamine transport via PEP:Pyr PTS | Phosphoenolpyruvate [cytosol] + GLUM [extracellular space] <=> Pyruvate [cytosol] + D-Glucosamine phosphate [cytosol] | several | - | VY86_RS00655 | -
D-fructose transport via PEP:Pyr PTS | Phosphoenolpyruvate [cytosol] + D-Fructose [extracellular space] <=> Pyruvate [cytosol] + D-fructose-1-phosphate [cytosol] | several | - | VY86_RS20975 and VY86_RS20980 and VY86_RS00655 | -
mannitol transport via PEP:Pyr PTS | Phosphoenolpyruvate [cytosol] + D-Mannitol [extracellular space] <=> Pyruvate [cytosol] + D-mannitol-1-phosphate [cytosol] | several | - | VY86_RS00655 | -
maltose transport via PEP:Pyr PTS | Phosphoenolpyruvate [cytosol] + Maltose [extracellular space] <=> Pyruvate [cytosol] + maltose-6-phosphate [cytosol] | several | - | VY86_RS05830 or VY86_RS00655 | -
sucrose transport via PEP:Pyr PTS | Phosphoenolpyruvate [cytosol] + Sucrose [extracellular space] <=> Pyruvate [cytosol] + 6-Phosphosucrose [cytosol] | several | - | VY86_RS00655 | -
Galactitol transport via PEP:Pyr PTS | Phosphoenolpyruvate [cytosol] + Dulcose [extracellular space] <=> Pyruvate [cytosol] + Galactitol 1-phosphate [cytosol] | several | - | VY86_RS00655 | -
N-Acetyl-D-glucosamine transport via PEP:Pyr PTS | Phosphoenolpyruvate [cytosol] + N-Acetyl-D-glucosamine [extracellular space] <=> Pyruvate [cytosol] + N-Acetyl-D-glucosamine 6-phosphate [cytosol] | several | - | VY86_RS01180 and VY86_RS00655 | -
arbutin transport via PEP:Pyr PTS | Phosphoenolpyruvate [cytosol] + Ursin [extracellular space] <=> Pyruvate [cytosol] + Arbutin-6P [cytosol] | several | - | VY86_RS04960 and VY86_RS04950 and VY86_RS00655 | -
D-sorbitol transport via PEP:Pyr PTS | Phosphoenolpyruvate [cytosol] + Sorbitol [extracellular space] <=> Pyruvate [cytosol] + Sorbitol 6-phosphate [cytosol] | several | - | VY86_RS00655 | -
D-mannose transport via PEP:Pyr PTS | Phosphoenolpyruvate [cytosol] + D-Mannose [extracellular space] <=> Pyruvate [cytosol] + D-mannose-6-phosphate [cytosol] | several | - | VY86_RS18010 or (VY86_RS18020 and VY86_RS18015 and VY86_RS00655) | -
D-glucose transport via PEP:Pyr PTS | D-Glucose [extracellular space] + Phosphoenolpyruvate [cytosol] <=> Pyruvate [cytosol] + D-glucose-6-phosphate [cytosol] | several | - | VY86_RS00660 or (VY86_RS00660 and VY86_RS00655) | -
trehalose transport via PEP:Pyr PTS | Phosphoenolpyruvate [cytosol] + TRHL [extracellular space] <=> Pyruvate [cytosol] + Trehalose 6-phosphate [cytosol] | several | - | VY86_RS00860 and VY86_RS00655 | -
Na+/glutamate symport | L-Glutamate [extracellular space] + Na+ [extracellular space] <=> L-Glutamate [cytosol] + Na+ [cytosol] | several | - | VY86_RS09205 | -
Succintate transport via proton symport (3 H) | Succinate [extracellular space] + 3 H+ [extracellular space] <=> Succinate [cytosol] + 3 H+ [cytosol] | several | - | VY86_RS12800 | -
succinate transport via proton symport (2 H) | Succinate [extracellular space] + 2 H+ [extracellular space] <=> Succinate [cytosol] + 2 H+ [cytosol] | several | - | VY86_RS11395 | -
nonpolar-amino-acid-transporting ATPase | H2O [cytosol] + ATP [cytosol] + L-Leucine [extracellular space] => ADP [cytosol] + Phosphate [cytosol] + H+ [cytosol] + L-Leucine [cytosol] | several | 3.6.3.22 | VY86_RS12990 or VY86_RS12980 or VY86_RS12985 or VY86_RS12975 or VY86_RS12970 | -
arginine/ornithine antiporter | L-Arginine [extracellular space] + Ornithine [cytosol] <=> L-Arginine [cytosol] + Ornithine [extracellular space] | several | - | VY86_RS20195 | -
nonpolar-amino-acid-transporting ATPase | H2O [cytosol] + ATP [cytosol] + L-Methionine [extracellular space] => ADP [cytosol] + Phosphate [cytosol] + L-Methionine [cytosol] + H+ [cytosol] | several | 3.6.3.22 | VY86_RS01105 and VY86_RS04245 and VY86_RS04250 and VY86_RS01115 | -
Pantothenate sodium symporter | PAN [extracellular space] + Na+ [extracellular space] <=> PAN [cytosol] + Na+ [cytosol] | several | - | VY86_RS13035 | -
D-methionine transport via ABC system | H2O [cytosol] + ATP [cytosol] + D-Methionine [extracellular space] => ADP [cytosol] + Phosphate [cytosol] + H+ [cytosol] + D-Methionine [cytosol] | several | 7.4.2.j | VY86_RS01105 and VY86_RS04245 and VY86_RS01115 and VY86_RS04250 | -
L-asparate transport via proton symport (3 H) | L-Aspartate [extracellular space] + 3 H+ [extracellular space] <=> L-Aspartate [cytosol] + 3 H+ [cytosol] | several | - | VY86_RS12800 | -
Aspartate transport via proton symport (2 H) | L-Aspartate [extracellular space] + 2 H+ [extracellular space] <=> L-Aspartate [cytosol] + 2 H+ [cytosol] | several | - | VY86_RS11395 | -
3-phenylpropionate transport via proton symport, reversible | H+ [extracellular space] + Phenylpropanoate [extracellular space] <=> H+ [cytosol] + Phenylpropanoate [cytosol] | several | - | VY86_RS00870 | -
ATP phosphohydrolase (disaccharide-importing) | H2O [cytosol] + ATP [cytosol] + Amylotriose [extracellular space] => ADP [cytosol] + Phosphate [cytosol] + H+ [cytosol] + Amylotriose [cytosol] | several | 3.6.3.18 | VY86_RS05830 or (VY86_RS05810 and VY86_RS05825 and VY86_RS05815 and VY86_RS05820) | -
Fumarate transport via proton symport (2 H) | 2 H+ [extracellular space] + Fumarate [extracellular space] <=> 2 H+ [cytosol] + Fumarate [cytosol] | several | - | VY86_RS11395 | -
ATP phosphohydrolase (polar-amino-acid-importing) | H2O [cytosol] + ATP [cytosol] + L-Aspartate [extracellular space] => ADP [cytosol] + Phosphate [cytosol] + L-Aspartate [cytosol] + H+ [cytosol] | several | 3.6.3.21 | VY86_RS01270 and VY86_RS01265 and VY86_RS01280 and VY86_RS01275 | -
Maltose-ABC transport | H2O [cytosol] + ATP [cytosol] + Maltose [extracellular space] => ADP [cytosol] + Phosphate [cytosol] + H+ [cytosol] + Maltose [cytosol] | several | 3.6.3.18, 3.6.3.19, 3.A.1.1.- | VY86_RS05830 or VY86_RS05825 or (VY86_RS05810 and VY86_RS05815 and VY86_RS05820) | -
ATP phosphohydrolase (polar-amino-acid-importing) | H2O [cytosol] + ATP [cytosol] + L-Glutamate [extracellular space] => ADP [cytosol] + Phosphate [cytosol] + L-Glutamate [cytosol] + H+ [cytosol] | several | 3.6.3.21 | VY86_RS01270 and VY86_RS01265 and VY86_RS01280 and VY86_RS01275 | -
Glycine betaine transport via ABC system | H2O [cytosol] + ATP [cytosol] + BET [extracellular space] => ADP [cytosol] + Phosphate [cytosol] + H+ [cytosol] + BET [cytosol] | several | 3.A.1.12.- | VY86_RS01395 or VY86_RS01405 | -
Malate transport via proton symport (2 H) | 2 H+ [extracellular space] + L-Malate [extracellular space] <=> 2 H+ [cytosol] + L-Malate [cytosol] | several | - | VY86_RS11395 | -
formate transport in via proton symport | Formate [extracellular space] + H+ [extracellular space] <=> Formate [cytosol] + H+ [cytosol] | several | - | VY86_RS15750 | -
nonpolar-amino-acid-transporting ATPase | H2O [cytosol] + ATP [cytosol] + L-Proline [extracellular space] => ADP [cytosol] + Phosphate [cytosol] + H+ [cytosol] + L-Proline [cytosol] | several | 3.6.3.22 | VY86_RS01395 or VY86_RS01405 | -
ATP phosphohydrolase (polar-amino-acid-importing) | H2O [cytosol] + ATP [cytosol] + L-Arginine [extracellular space] => ADP [cytosol] + Phosphate [cytosol] + L-Arginine [cytosol] + H+ [cytosol] | several | 3.6.3.21, 3.A.1.3.- | VY86_RS15595 or VY86_RS15605 or VY86_RS15590 | -
monosaccharide-transporting ATPase | H2O [cytosol] + ATP [cytosol] + D-Ribose [extracellular space] => ADP [cytosol] + Phosphate [cytosol] + H+ [cytosol] + D-Ribose [cytosol] | several | 3.6.3.17 | VY86_RS08165 and VY86_RS08160 and VY86_RS08175 and VY86_RS08170 | -
maltohexaose transport via ABC system | H2O [cytosol] + ATP [cytosol] + Maltohexaose [extracellular space] => ADP [cytosol] + Phosphate [cytosol] + H+ [cytosol] + Maltohexaose [cytosol] | several | - | VY86_RS05830 or VY86_RS05815 or VY86_RS05810 or VY86_RS05825 or VY86_RS05820 | -
nonpolar-amino-acid-transporting ATPase | H2O [cytosol] + ATP [cytosol] + L-Isoleucine [extracellular space] => ADP [cytosol] + Phosphate [cytosol] + H+ [cytosol] + L-Isoleucine [cytosol] | several | 3.6.3.22 | VY86_RS12990 or VY86_RS12980 or VY86_RS12985 or VY86_RS12975 | -
nonpolar-amino-acid-transporting ATPase | H2O [cytosol] + ATP [cytosol] + L-Valine [extracellular space] => ADP [cytosol] + Phosphate [cytosol] + H+ [cytosol] + L-Valine [cytosol] | several | 3.6.3.22 | VY86_RS12990 or VY86_RS12980 or VY86_RS12985 or VY86_RS12975 | -
thiamine transport via ABC system | H2O [cytosol] + ATP [cytosol] + Thiamin [extracellular space] => ADP [cytosol] + Phosphate [cytosol] + H+ [cytosol] + Thiamin [cytosol] | several | 7.6.2.p | VY86_RS04815 and VY86_RS04805 and VY86_RS04810 | -

Genes: VY86_RS18190, VY86_RS03825, VY86_RS18195, VY86_RS07040, VY86_RS00655, VY86_RS20975, VY86_RS20980, VY86_RS09205, VY86_RS12800, VY86_RS12990, VY86_RS12980, VY86_RS12985, VY86_RS12975, VY86_RS12970, VY86_RS20195, VY86_RS05830, VY86_RS01105, VY86_RS04245, VY86_RS04250, VY86_RS01115, VY86_RS11395, VY86_RS13035, VY86_RS01180, VY86_RS04960, VY86_RS04950, VY86_RS00870, VY86_RS05810, VY86_RS05825, VY86_RS05815, VY86_RS05820, VY86_RS01270, VY86_RS01265, VY86_RS01280, VY86_RS01275, VY86_RS18010, VY86_RS18020, VY86_RS18015, VY86_RS01395, VY86_RS01405, VY86_RS15750, VY86_RS00660, VY86_RS15595, VY86_RS15605, VY86_RS15590, VY86_RS00860, VY86_RS08165, VY86_RS08160, VY86_RS08175, VY86_RS08170, VY86_RS04815, VY86_RS04805, VY86_RS04810

Subsystem: Transport, Inner Membrane